Organism: Solanum tuberosum
Source: MapMan bin assignment (PLAZA 5.0)

Genes assigned to this bin (1):
- LOC102589121 (uncharacterized LOC102589121)

MapMan bin: RNA processing > RNA surveillance > exosome complex > associated co-factor activities > regulatory cofactor (RIPR)
Identifier: 16.4.1.2.8
Parent bin: RNA processing > RNA surveillance > exosome complex > associated co-factor activities
